# Tpk1
Organism: Rattus norvegicus (translated from human by orthology)
Evidence: text mining, prediction, high-throughput screens or automatic expansion of pathway diagrams; not curated as such by hand
Identifier: A0A8I6A5F8

Text-mined or predicted regulation:
- E2f4 regulates transcription of Tpk1 [HTRIdb, PAZAR, DoRothEA confidence D; PMID 17531812]
- Transcription factors without a cited paper, each regulates transcription of Tpk1: A0A0G2JSI8, A0A8I6ADX8, A6JL60, Grhl2, Hoxb7, Pdx1, Terf1 [ReMap, DoRothEA confidence D]; A0A8I5ZMQ8, A6IHU9, Fos, Gata2, Gata3, Prdm14, Tal1, Tp53 [PAZAR, DoRothEA confidence D]; A6JIQ4, Tfap2a [ENCODE-proximal]; Ets1 [ARACNe-GTEx, PAZAR, DoRothEA confidence D]; Foxa1 [HOCOMOCO, JASPAR, PAZAR, ReMap, DoRothEA confidence B]; Tfap2c [ENCODE-proximal, PAZAR, DoRothEA confidence D]